A KEGG organism pathway
Organism: Mycolicibacterium fortuitum (Prokaryotes > Bacteria > Actinomycetota > Mycolicibacterium)
Genes are placed on KEGG's reference pathway by orthology. The organism may not use every step.

Reactions
Propanoyl-CoA <=> Propenoyl-CoA. Propanoyl-CoA + Oxygen <=> Propenoyl-CoA + Hydrogen peroxide (R12356, EC 1.3.3.6). Catalysed by acyl-CoA oxidase: XA26_38850.
Propenoyl-CoA <=> 3-Hydroxypropionyl-CoA. 3-Hydroxypropionyl-CoA <=> Propenoyl-CoA + H2O (R03045, EC 4.2.1.17). Catalysed by enoyl-CoA hydratase: XA26_23030, XA26_29470, XA26_41150, XA26_47150; 3-hydroxyacyl-CoA dehydrogenase / enoyl-CoA hydratase / 3-hydroxybutyryl-CoA epimerase: XA26_11260.
3-Oxopropanoate => Acetyl-CoA. 3-Oxopropanoate + CoA + NAD+ <=> Acetyl-CoA + CO2 + NADH + H+ (R00705, EC 1.2.1.18, 1.2.1.27). Catalysed by malonate-semialdehyde dehydrogenase (acetylating) / methylmalonate-semialdehyde dehydrogenase: XA26_14980, XA26_24320.
3-Oxopropanoate => Acetyl-CoA. 3-Oxopropanoate + CoA + NADP+ <=> Acetyl-CoA + CO2 + NADPH + H+ (R00706, EC 1.2.1.18). Catalysed by malonate-semialdehyde dehydrogenase (acetylating) / methylmalonate-semialdehyde dehydrogenase: XA26_14980, XA26_24320.
beta-Alanine <=> 3-Oxopropanoate. beta-Alanine + 2-Oxoglutarate <=> 3-Oxopropanoate + L-Glutamate (R00908, EC 2.6.1.19, 2.6.1.55). Catalysed by 4-aminobutyrate aminotransferase / (S)-3-amino-2-methylpropionate transaminase / 5-aminovalerate transaminase: XA26_05200, XA26_15790, XA26_27860; taurine---2-oxoglutarate transaminase: XA26_24330.
beta-Alanine => Pantothenate. ATP + (R)-Pantoate + beta-Alanine <=> AMP + Diphosphate + Pantothenate (R02473, EC 6.3.2.1). Catalysed by pantoate--beta-alanine ligase: XA26_54430.
L-Aspartate => beta-Alanine. L-Aspartate <=> beta-Alanine + CO2 (R00489, EC 4.1.1.11, 4.1.1.15). Catalysed by aspartate 1-decarboxylase: XA26_54420; glutamate decarboxylase: XA26_15940.
3-Aminopropanal => beta-Alanine. 3-Aminopropanal + NAD+ + H2O <=> beta-Alanine + NADH + H+ (R00904, EC 1.2.1.3). Catalysed by aldehyde dehydrogenase (NAD+): XA26_02710, XA26_02880, XA26_07870, XA26_09880, XA26_20030, XA26_22250, XA26_24640, XA26_28610, XA26_41770, XA26_41870.
4-Aminobutyraldehyde => 4-Aminobutanoate. 4-Aminobutyraldehyde + NAD+ + H2O <=> 4-Aminobutanoate + NADH + H+ (R02549, EC 1.2.1.3). Catalysed by aldehyde dehydrogenase (NAD+): XA26_02710, XA26_02880, XA26_07870, XA26_09880, XA26_20030, XA26_22250, XA26_24640, XA26_28610, XA26_41770, XA26_41870.
1,3-Diaminopropane => 3-Aminopropanal. 1,3-Diaminopropane + Oxygen + H2O <=> 3-Aminopropanal + Ammonia + Hydrogen peroxide (R03139, EC 1.4.3.21). Catalysed by primary-amine oxidase: XA26_35610.

Compounds on the reference map, across all species
Acetyl-CoA; L-Aspartate; Malonyl-CoA; beta-Alanine; Propanoyl-CoA; Uracil; L-Histidine; 3-Oxopropanoate; Spermidine; 4-Aminobutanoate; Malonate; Carnosine; 5,6-Dihydrouracil; 4-Aminobutyraldehyde; Spermine; Propynoate; Pantothenate; Propenoyl-CoA; 1,3-Diaminopropane; 3-Hydroxypropanoate; N-Acetyl-beta-alanine; beta-Alanyl-N(pi)-methyl-L-histidine; beta-Alanyl-CoA; 3-Ureidopropionate; D-4'-Phosphopantothenate; Quinolinate; beta-Alanyl-L-arginine; beta-Alanyl-L-lysine; 3-Aminopropanal; 3-Hydroxypropionyl-CoA; beta-Nitropropanoate; 3-Aminopropiononitrile

This pathway is beta-Alanine metabolism - Mycolicibacterium fortuitum.
KEGG pathway mft00410
Class: Metabolism > Metabolism of other amino acids

Related pathways
Fatty acid biosynthesis; Pyrimidine metabolism; Alanine, aspartate and glutamate metabolism; Arginine and proline metabolism; Cyanoamino acid metabolism; Propanoate metabolism; Pantothenate and CoA biosynthesis
